1-deoxy-D-xylulose 5-phosphate biosynthesis in Sphingopyxis indica

Class: Metabolic intermediate biosynthesis. Proteins placed by automatic annotation (unreviewed entries).

Sub-pathway: 1-deoxy-D-xylulose 5-phosphate from D-glyceraldehyde 3-phosphate and pyruvate
Step 1 of 1: 1-deoxy-D-xylulose-5-phosphate synthase (EC 2.2.1.7). Genes: dxs (SAMN06295955_106208, A0A239I066)
  D-glyceraldehyde 3-phosphate + pyruvate + H(+) = 1-deoxy-D-xylulose 5-phosphate + CO2 [RHEA:12605]
